SEMA3A
Organism: Pan troglodytes

Receptors in cell-cell communication lists:
1. CNTN2: listed by ConnectomeDB2025; inferred from the human pair; PMID 26633812
2. L1CAM: listed by ConnectomeDB2025; inferred from the human pair; PMID 15121181
3. NRP1: listed by ConnectomeDB2025; inferred from the human pair; PMID 10520994, 15721238, 9331348
4. NRP2: listed by ConnectomeDB2025; inferred from the human pair; PMID 21059704
5. PLXNA1: listed by ConnectomeDB2025; inferred from the human pair; PMID 10520994, 11239433
6. PLXNA2: listed by ConnectomeDB2025; inferred from the human pair; PMID 11239433, 23104057
7. PLXNA3: listed by ConnectomeDB2025; inferred from the human pair; PMID 19020035
8. PLXNA4: listed by ConnectomeDB2025; inferred from the human pair; PMID 15721238, 19020035, 25335892, 26633812, 33503438